Heme synthesis in Coprococcus eutactus ERR1022477
Subsystem of AGORA2 Coprococcus eutactus ERR1022477, a genome-scale metabolic model of Coprococcus eutactus ERR1022477, version 2.01. It holds 5 reactions and 5 genes.

reaction | equation | compartment | EC | gene rule | PMID
Coproporphyrinogen Oxidase (O2 Required) | Coproporphyrinogen III + 2 H+ + O2 -> 2 CO2 + 2 H2O + Protoporphyrinogen IX | cytosol | 1.3.3.3 | ERR1022477.contigs.RAST.CDS.2521 | -
glutamate-1-semialdehyde aminotransferase | L-Glutamate 1-semialdehyde <-> 5-Amino-4-oxopentanoate | cytosol | 5.4.3.8 | ERR1022477.contigs.RAST.CDS.480 | -
Porphobilinogen Synthase | 2 5-Amino-4-oxopentanoate -> 2 H2O + H+ + Porphobilinogen | cytosol | 4.2.1.24 | ERR1022477.contigs.RAST.CDS.481 | -
Hydroxymethylbilane Synthase | H2O + 4 Porphobilinogen -> Hydroxymethylbilane + 4 Ammonium | cytosol | 2.5.1.61, 4.3.1.8 | ERR1022477.contigs.RAST.CDS.483 | -
Uroporphyrinogen-Iii Synthase | Hydroxymethylbilane -> H2O + Uroporphyrinogen III | cytosol | 4.2.1.75 | ERR1022477.contigs.RAST.CDS.482 | -